Organism: Aulosira laxa NIES-50, genome GCA_002368055.1 (Cyanobacteriota); 44 of 67 orthologous groups of one pathway present.

- DusA, tRNA-dihydrouridine synthase (COG0042; EC 1.3.1.91): NIES50_23290 (BAZ73763.1, 352 aa), NIES50_54170 (BAZ76815.1, 340 aa)
- MiaA, tRNA A37 N6-isopentenylltransferase MiaA (COG0324; EC 2.5.1.75): NIES50_24090 (BAZ73842.1, 298 aa)
- MiaB, tRNA A37 methylthiotransferase MiaB (COG0621; EC 2.8.4.3): NIES50_23410 (BAZ73775.1, 439 aa), NIES50_30800 (BAZ74505.1, 454 aa)
- MiaE, tRNA isopentenyl-2-thiomethyl-A37 hydroxylase MiaE (COG4445): NIES50_64630 (BAZ77830.1, 198 aa)
- TsaB, tRNA A37 threonylcarbamoyladenosine modification protein TsaB (COG1214): NIES50_17410 (BAZ73181.1, 218 aa)
- TsaC, tRNA A37 threonylcarbamoyladenosine synthetase subunit TsaC/SUA5/YrdC (COG0009; EC 2.7.7.87): NIES50_16470 (BAZ73088.1, 219 aa), NIES50_28400 (BAZ74269.1, 194 aa)
- TsaD, tRNA A37 threonylcarbamoyltransferase TsaD (COG0533; EC 2.3.1.234): NIES50_28470 (BAZ74275.1, 348 aa)
- TsaE, tRNA A37 threonylcarbamoyladenosine biosynthesis protein TsaE (COG0802): NIES50_23530 (BAZ73787.1, 160 aa)
- Bud32, tRNA A37 threonylcarbamoyltransferase component Bud32 (COG3642): NIES50_69140 (BAZ78281.1, 406 aa)
- TrmB, tRNA G46 N7-methylase TrmB (COG0220; EC 2.1.1.33): NIES50_60720 (BAZ77443.1, 217 aa)
- TrmD, tRNA G37 N-methylase TrmD (COG0336; EC 2.1.1.228): NIES50_29760 (BAZ74402.1, 249 aa)
- MnmA, tRNA U34 2-thiouridine synthase MnmA/TrmU, contains the PP-loop ATPase domain (COG0482; EC 2.8.1.13): NIES50_31450 (BAZ74569.1, 351 aa)
- MnmC, tRNA U34 5-methylaminomethyl-2-thiouridine-forming methyltransferase MnmC (COG4121; EC 2.1.1.61): NIES50_39350 (BAZ75353.1, 306 aa)
- MnmE, tRNA U34 5-carboxymethylaminomethyl modifying GTPase MnmE/TrmE (COG0486): NIES50_11310 (BAZ72577.1, 464 aa)
- MnmG, tRNA U34 5-carboxymethylaminomethyl modifying enzyme MnmG/GidA (COG0445): NIES50_00690 (BAZ71526.1, 675 aa)
- PcnB, tRNA nucleotidyltransferase/poly(A) polymerase (COG0617; EC 2.7.7.72): NIES50_15080 (BAZ72951.1, 910 aa), NIES50_17390 (BAZ73179.1, 424 aa)
- QueA, S-adenosylmethionine:tRNA-ribosyltransferase-isomerase (queuine synthetase) (COG0809; EC 2.4.99.17): NIES50_25480 (BAZ73978.1, 384 aa)
- QueC, 7-cyano-7-deazaguanine synthase (queuosine biosynthesis) (COG0603; EC 6.3.4.20): NIES50_08220 (BAZ72269.1, 224 aa)
- QueD, 6-pyruvoyl-tetrahydropterin synthase (COG0720; EC 4.1.2.50): NIES50_28730 (BAZ74301.1, 128 aa), NIES50_31980 (BAZ74620.1, 290 aa)
- QueE, 7-carboxy-7-deazaguanine synthase NrdG/QueE (COG0602; EC:4.3.99.3): NIES50_02910 (BAZ71745.1, 265 aa), NIES50_49690 (BAZ76371.1, 208 aa), NIES50_72590 (BAZ78626.1, 336 aa)
- QueFC, NADPH-dependent 7-cyano-7-deazaguanine reductase QueF, C-terminal domain (COG0780; EC 1.7.1.13): NIES50_05240 (BAZ71975.1, 131 aa)
- QueG, Epoxyqueuosine reductase QueG (queuosine biosynthesis) (COG1600; EC 1.17.99.6): NIES50_35080 (BAZ74929.1, 324 aa), NIES50_38970 (BAZ75315.1, 447 aa)
- SelU, tRNA 2-selenouridine synthase SelU, contains rhodanese domain (COG2603; EC 2.5.1.-): NIES50_43920 (BAZ75801.1, 355 aa)
- SpoU, tRNA G18 (ribose-2'-O)-methylase SpoU (COG0566; EC 2.1.1.34): NIES50_24780 (BAZ73911.1, 261 aa), NIES50_64840 (BAZ77851.1, 322 aa)
- TadA, tRNA(Arg) A34 adenosine deaminase TadA (COG0590; EC 3.5.4.33): NIES50_03920 (BAZ71845.1, 141 aa), NIES50_22110 (BAZ73645.1, 161 aa), NIES50_56060 (BAZ77004.1, 143 aa)
- RluF, tRNA(Tyr)-35 pseudouridylate synthase RluF (COG1187): NIES50_08320 (BAZ72278.1, 199 aa), NIES50_29860 (BAZ74412.1, 271 aa)
- Tgt, Queuine/archaeosine tRNA-ribosyltransferase (COG0343; EC 2.4.2.29): NIES50_64730 (BAZ77840.1, 332 aa), NIES50_73760 (BAZ78743.1, 353 aa)
- Thg1, tRNA(His) 5'-end guanylyltransferase (COG4021; EC 2.7.7.79): NIES50_20020 (BAZ73437.1, 254 aa)
- TiaS, tRNA(Ile2) C34 agmatinyltransferase TiaS (COG1571; EC 6.3.4.22): NIES50_47140 (BAZ76116.1, 260 aa)
- TilS, tRNA(Ile)-lysidine synthase TilS/MesJ or tRNA-C32 2-thiocytidine synthase TtcA (COG0037; EC 6.3.4.19;EC 2.8.1.-): NIES50_22670 (BAZ73701.1, 329 aa)
- Trm4, tRNA-C34 or C48 C5-methylase Trm4/Trm9 (COG0144; EC:2.1.1.229;EC 2.1.1.-): NIES50_15240 (BAZ72966.1, 460 aa), NIES50_64050 (BAZ77773.1, 319 aa)
- Trm5, tRNA-G37 N-methylase Trm5 (COG2520; EC 2.1.1.228): NIES50_51450 (BAZ76547.1, 258 aa)
- TrmA, tRNA/tmRNA/rRNA uracil-C5-methylase, TrmA/RlmC/RlmD family (COG2265; EC 2.1.1.35;EC 2.1.1.189;EC 2.1.1.190): NIES50_34370 (BAZ74858.1, 455 aa)
- TrmFO, Folate-dependent tRNA-U54 methylase TrmFO/GidA (COG1206; EC 2.1.1.74): NIES50_49580 (BAZ76360.1, 437 aa)
- TrmJ, tRNA-C32,U32 (ribose-2'-O)-methylase TrmJ or a related methyltransferase (COG0565; EC 2.1.1.200): NIES50_31400 (BAZ74564.1, 248 aa)
- Dcm, tRNA-C38 C5-methylase DNMT2/TRDMT1 (COG0270; EC 2.1.1.204): NIES50_03040 (BAZ71757.1, 374 aa), NIES50_09350 (BAZ72381.1, 389 aa), NIES50_19950 (BAZ73430.1, 441 aa), NIES50_41880 (BAZ75600.1, 552 aa), NIES50_41890 (BAZ75601.1, 178 aa), NIES50_44640 (BAZ75873.1, 398 aa), NIES50_47930 (BAZ76195.1, 478 aa)
- CmoB, tRNA-U34 carboxymethyltransferase CmoB (COG0500; EC 2.5.1.-): NIES50_53380 (BAZ76739.1, 239 aa)
- CmoM, tRNA-U34 5-carboxymethoxyuridine methylase CmoM (COG2227; EC:2.1.1.-): NIES50_08390 (BAZ72285.1, 850 aa), NIES50_08420 (BAZ72288.1, 443 aa), NIES50_13600 (BAZ72804.1, 228 aa), NIES50_20310 (BAZ73466.1, 254 aa), NIES50_21110 (BAZ73546.1, 270 aa), NIES50_24880 (BAZ73919.1, 283 aa), NIES50_24990 (BAZ73930.1, 246 aa), NIES50_27860 (BAZ74215.1, 335 aa), NIES50_27960 (BAZ74225.1, 216 aa), NIES50_30960 (BAZ74521.1, 421 aa), NIES50_38110 (BAZ75231.1, 1449 aa), NIES50_40210 (BAZ75438.1, 231 aa), NIES50_40600 (BAZ75477.1, 240 aa), NIES50_40620 (BAZ75479.1, 271 aa), NIES50_53450 (BAZ76746.1, 397 aa), NIES50_55910 (BAZ76989.1, 286 aa), NIES50_63500 (BAZ77719.1, 230 aa), NIES50_66080 (BAZ77975.1, 398 aa), NIES50_69340 (BAZ78301.1, 196 aa)
- TapT, tRNA-U47 aminocarboxypropyltransferase TapT (COG1187; EC:2.5.1.25): NIES50_08320 (BAZ72278.1, 199 aa), NIES50_29860 (BAZ74412.1, 271 aa)
- TrmL, tRNA(Leu) C34 or U34 (ribose-2'-O)-methylase TrmL, contains SPOUT domain (COG0219; EC 2.1.1.207): NIES50_13330 (BAZ72778.1, 153 aa)
- TrmR, tRNA 5-hydroxyU34 O-methylase TrmR/YrrM (COG4122; EC 2.1.1.-): NIES50_17110 (BAZ73152.1, 604 aa), NIES50_24910 (BAZ73922.1, 310 aa), NIES50_26440 (BAZ74073.1, 222 aa), NIES50_42580 (BAZ75669.1, 221 aa), NIES50_52860 (BAZ76687.1, 320 aa), NIES50_64410 (BAZ77808.1, 265 aa)
- TruA, tRNA-U38,U39,U40 pseudouridine synthase TruA (COG0101; EC 5.4.99.12): NIES50_03280 (BAZ71781.1, 282 aa)
- TruB, tRNA-U55 pseudouridine synthase TruB (COG0130; EC 5.4.99.25): NIES50_31810 (BAZ74604.1, 290 aa)
- Tyw1, Wyosine [tRNA(Phe)-imidazoG37] synthetase (COG0731; EC 4.1.3.44): NIES50_49700 (BAZ76372.1, 272 aa)
Not found in this genome: TcdA (COG1179), Pcc1 (COG2892), Trm11 (COG1041), CCA1 (COG1746), Cgi121 (COG1617), Gcd14 (COG2519), Pus10 (COG1258), SEN2 (COG1676), Tan1 (COG1818), TmcA (COG1444), TmcAL (COG1323), Trl1 (COG5324), Trm7 (COG0293), TrmK (COG2384), TrmN6 (COG4123), TrmO (COG1720), TrmY (COG1901), Trm1 (COG1867), Trm10 (COG2419), Trm14 (COG0116), TruD (COG0585), Tyw3 (COG1590),  (COG2117)

Pathway or system: tRNA modification.
